A KEGG organism pathway
Organism: Thermomonas sp. HDW16 (Prokaryotes > Bacteria > other Gammaproteobacteria > Thermomonas)
Derived from the reference map by orthology, which does not show that the pathway is active here.

Reaction sequence 1 (genes listed for only part of it)
Step 1: Nitrate <=> Nitrite. Nitrite + Acceptor + H2O <=> Nitrate + Reduced acceptor (R00798, EC 1.7.99.-). Catalysed by nitrate reductase / nitrite oxidoreductase, alpha subunit: G7079_05950; nitrate reductase / nitrite oxidoreductase, beta subunit: narH (G7079_05945); nitrate reductase gamma subunit: narI (G7079_05935).
Step 2: Nitrite => Nitric oxide. Nitric oxide + H2O + Ferricytochrome c <=> Nitrite + Ferrocytochrome c + H+ (R00783, EC 1.7.2.1). Catalysed by nitrite reductase (NO-forming): nirK (G7079_05820). Alternatively: Nitric oxide + H2O + Oxidized azurin <=> Nitrite + Reduced azurin + H+ (R00785, EC 1.7.2.1). Catalysed by nitrite reductase (NO-forming): nirK.
Step 3: Nitric oxide => Nitrous oxide. 2 Nitric oxide + 2 Ferrocytochrome c + 2 H+ <=> Nitrous oxide + 2 Ferricytochrome c + H2O (R00294, EC 1.7.2.5). Catalysed by nitric oxide reductase subunit B: G7079_05855.
Step 4: Nitrous oxide => Nitrogen. Reaction R02804. No gene is listed for this step.

Further reactions
Nitrate => Nitrite. Nitrate + Hydroquinone <=> Nitrite + Quinone + H2O (R09497, EC 1.7.5.1). Catalysed by nitrate reductase / nitrite oxidoreductase, alpha subunit: G7079_05950; nitrate reductase / nitrite oxidoreductase, beta subunit: narH; nitrate reductase gamma subunit: narI.
Ammonia => L-Glutamine. ATP + L-Glutamate + Ammonia <=> ADP + Orthophosphate + L-Glutamine (R00253, EC 6.3.1.2). Catalysed by glutamine synthetase: glnA (G7079_00835).
L-Glutamate <=> Ammonia. L-Glutamate + NAD+ + H2O <=> 2-Oxoglutarate + Ammonia + NADH + H+ (R00243, EC 1.4.1.2). Catalysed by glutamate dehydrogenase: G7079_08080.
L-Glutamate <=> Ammonia. L-Glutamate + NADP+ + H2O <=> 2-Oxoglutarate + Ammonia + NADPH + H+ (R00248, EC 1.4.1.13). Catalysed by glutamate synthase (NADPH) large chain: gltB (G7079_00750); glutamate synthase (NADPH) small chain: G7079_00755.
L-Glutamine => L-Glutamate. 2 L-Glutamate + NADP+ <=> L-Glutamine + 2-Oxoglutarate + NADPH + H+ (R00114, EC 1.4.1.13). Catalysed by glutamate synthase (NADPH) large chain: gltB; glutamate synthase (NADPH) small chain: G7079_00755.
CO2 => HCO3-. HCO3- + H+ <=> CO2 + H2O (R10092, EC 4.2.1.1). Catalysed by carbonic anhydrase: G7079_05910, can (G7079_08030).

Other genes on the map
G7079_05915: NarK/NasA family nitrate transporter [K02575]
G7079_05920: NarK/NasA family nitrate transporter [K02575]

Name of this pathway: Nitrogen metabolism - Thermomonas sp. HDW16
KEGG pathway theh00910
Class: Metabolism > Energy metabolism
